Pathway: Bacterial chemotaxis - Bordetella pertussis 137
KEGG pathway bpeu02030
Organism: Bordetella pertussis 137 (Prokaryotes > Bacteria > Betaproteobacteria > Bordetella)
Projected from a reference pathway through KEGG orthologs, so not all of it need apply to this organism.
Class: Cellular Processes > Cell motility

[Interactions and regulation (reference wiring, genes placed by orthology)]
cheA activates cheY and cheB by phosphorylation.
cheB activates and inhibits tsr group (tsr, tar, Q425_17710 [mcp], Q425_16420 [tsr]) by demethylation.
tsr group activates the complex of cheW + cheA.
cheY acts indirectly on the complex of fliN + fliM + fliG.
The complex of fliN + fliM + fliG acts indirectly on the complex of motA + motB.
Q425_37250 [cheD] activates tsr group.
cheZ inhibits cheY by dephosphorylation.
fliN inhibits cheY by dephosphorylation.
Serine activates tsr/tar/Q425_16420 [tsr].
tsr/tar/Q425_16420 [tsr] activates the complex of cheW + cheA.

[Genes]
Q425_17710: methyl-accepting chemotaxis protein [K03406]
tsr (Q425_12490): methyl-accepting chemotaxis protein I [K05874]
tar (Q425_12500): methyl-accepting chemotaxis protein II [K05874]
Q425_16420: methyl-accepting chemotaxis protein [K05874]
tsr (Q425_9610): methyl-accepting chemotaxis protein I [K05874]
cheA (Q425_9590): chemotaxis protein CheA [K03407; EC 2.7.13.3]
cheW (Q425_9600): chemotaxis protein CheW [K03408]
cheY (Q425_9640): chemotaxis protein CheY [K03413]
cheZ (Q425_9650): chemotaxis regulator CheZ [K03414]
cheB (Q425_9630): chemotaxis-specific methylesterase [K03412; EC 3.1.1.61, 3.5.1.44]
Q425_37250: chemoreceptor glutamine deamidase CheD [K03411; EC 3.5.1.44]
fliG (Q425_12670): flagellar motor switch protein G [K02410]
fliM (Q425_12580): flagellar motor switch protein FliM [K02416]
fliN (Q425_12570): flagellar motor switch protein FliN [K02417]
motA (Q425_9560): flagellar motor protein MotA [K02556]
motB (Q425_9570): flagellar motor protein MotB [K02557]
